A KEGG organism pathway
Organism: Brochothrix campestris (Prokaryotes > Bacteria > Bacilli > Brochothrix)
Projected from a reference pathway through KEGG orthologs, so not all of it need apply to this organism.
Only part of this genome's gene assignments is listed here.

Reactions:
5'-Phosphoribosyl-N-formylglycinamide => 2-(Formamido)-N1-(5'-phosphoribosyl)acetamidine. ATP + 5'-Phosphoribosyl-N-formylglycinamide + L-Glutamine + H2O <=> ADP + Orthophosphate + 2-(Formamido)-N1-(5'-phosphoribosyl)acetamidine + L-Glutamate (R04463, EC 6.3.5.3). Catalysed by phosphoribosylformylglycinamidine synthase subunit PurL: purL (ACJYYY_09350).
2-(Formamido)-N1-(5'-phosphoribosyl)acetamidine => Aminoimidazole ribotide. ATP + 2-(Formamido)-N1-(5'-phosphoribosyl)acetamidine <=> ADP + Orthophosphate + Aminoimidazole ribotide (R04208, EC 6.3.3.1). Catalysed by phosphoribosylformylglycinamidine cyclo-ligase: purM (ACJYYY_09340).
1-(5'-Phosphoribosyl)-5-amino-4-(N-succinocarboxamide)-imidazole <=> 1-(5'-Phosphoribosyl)-5-amino-4-imidazolecarboxamide. 1-(5'-Phosphoribosyl)-5-amino-4-(N-succinocarboxamide)-imidazole <=> Fumarate + 1-(5'-Phosphoribosyl)-5-amino-4-imidazolecarboxamide (R04559, EC 4.3.2.2). Catalysed by adenylosuccinate lyase: purB (ACJYYY_09370).
N6-(1,2-Dicarboxyethyl)-AMP => AMP. N6-(1,2-Dicarboxyethyl)-AMP <=> Fumarate + AMP (R01083, EC 4.3.2.2). Catalysed by adenylosuccinate lyase: purB.
Xanthosine 5'-phosphate => GMP. ATP + Xanthosine 5'-phosphate + Ammonia <=> AMP + Diphosphate + GMP (R01230, EC 6.3.5.2). Catalysed by GMP synthase (glutamine-hydrolysing): guaA (ACJYYY_04880).
Xanthosine 5'-phosphate => GMP. ATP + Xanthosine 5'-phosphate + L-Glutamine + H2O <=> AMP + Diphosphate + GMP + L-Glutamate (R01231, EC 6.3.5.2). Catalysed by GMP synthase (glutamine-hydrolysing): guaA.
GMP => IMP. IMP + Ammonia + NADP+ <=> GMP + NADPH + H+ (R01134, EC 1.7.1.7). Catalysed by GMP reductase: guaC (ACJYYY_00100).
N6-Succino-2-amino-2'-deoxyadenylate => dZMP. N6-Succino-2-amino-2'-deoxyadenylate <=> dZMP + Fumarate (R12851, EC 4.3.2.2). Catalysed by adenylosuccinate lyase: purB.

The pathway described above: Purine metabolism - Brochothrix campestris
KEGG pathway bcam00230
Class: Metabolism > Nucleotide metabolism
